ethanol degradation I

Organism: Zea mays Ki3
Source: MaizeGDB_E2P2_Ki3 E2P2 pathway table (computationally predicted pathway/genome database)

Identifier: ETOH-ACETYLCOA-ANA-PWY
Synonyms: acetyl-CoA biosynthesis (from alcohol)
Pathway class: Ethanol Degradation
Evidence in the reference record: experimental

Summary (from the reference record of this pathway):
Notes on this pathway in Arabidopsis,: The existence of this pathway remains uncertain. Organisms can use ethanol as a carbon source. Ethanol is oxidized to acetate through acetaldehyde by alcohol dehydrogenase (ADH) and acetaldehyde dehydrogenase (ALDH) [PMID 15215500]. From our literature searches, it is unclear whether acetaldehyde is converted into acetate, acetyl-CoA, both or neither, and we have failed to find reports of enzymes able to catalyze those activities in Arabidopsis, therefore, until additional evidence becomes available, this pathway will remain 'computational'. Note that both ethanol and acetaldehyde have deleterious effects on Arabidopsis growth [PMID 15215500, 15215505].

Reactions in order:
1. ethanol + NAD+ <=> acetaldehyde + NADH + H+ (EC 1.1.1.1; ALCOHOL-DEHYDROG-RXN)
   enzyme: alcohol dehydrogenase, encoded by Zm00029ab007320, Zm00029ab007340, Zm00029ab027250, Zm00029ab058260, Zm00029ab096690, Zm00029ab174440, Zm00029ab192130, Zm00029ab270260
2. acetaldehyde + coenzyme A + NAD+ <=> acetyl-CoA + NADH + H+ (EC 1.2.1.10; ACETALD-DEHYDROG-RXN)
   no enzyme is linked to this step in the database

Genes (8): Zm00029ab007320, Zm00029ab007340, Zm00029ab027250, Zm00029ab058260, Zm00029ab096690, Zm00029ab174440, Zm00029ab192130, Zm00029ab270260
